Protein biosynthesis > ribosome biogenesis > rRNA biosynthesis > rRNA transcription > rDNA transcriptional regulator (MAS2)
Elaeis guineensis, MapMan bin assignment (PLAZA 5.0)

Identifier: 17.1.1.1.3
Parent bin: Protein biosynthesis > ribosome biogenesis > rRNA biosynthesis > rRNA transcription

Genes assigned to this bin (1):
- p5.00_sc00101_p0047
